Glycerophospholipid metabolism in unclassified Roseburia (metagenomic species pangenome msp_0539)
Subsystem of Gut microbiome atlas model msp_0539, a genome-scale metabolic model of unclassified Roseburia (metagenomic species pangenome msp_0539). It holds 13 reactions.
The model file names no subsystems; reactions are grouped by the subsystem or pathway that their identifiers have in BiGG, VMH, KEGG or MetaCyc, so a group may be only a fragment of its pathway.

1. sn-Glycero-3-phosphocholine glycerophosphohydrolase (rxn00758), EC 3.1.4.2, 3.1.4.46
   H2O + Glycerophosphocholine → Glycerol-3-phosphate + Choline  (cytosol)

2. sn-Glycerol-3-phosphate:(acceptor) 2-oxidoreductase (rxn00616), EC 1.1.99.5
   FAD + Glycerol-3-phosphate ⇌ Glycerone-phosphate + FADH2  (cytosol)

3. sn-Glycerol-3-phosphate:NAD+ 2-oxidoreductase (rxn00611), EC 1.1.1.8, 1.1.1.94, 1.1.1.261
   NADH + H+ + Glycerone-phosphate → NAD + Glycerol-3-phosphate  (cytosol)

4. CDPdiacylglycerol:sn-glycerol-3-phosphate 3-phosphatidyltransferase (rxn06045), EC 2.7.8.5
   Glycerol-3-phosphate + CDP-diacylglycerol → CMP + Phosphatidylglycerophosphate  (cytosol)

5. Phosphatidylglycerophosphate phosphohydrolase (rxn06080), EC 3.1.3.27
   H2O + Phosphatidylglycerophosphate → Phosphate + H+ + Phosphatidylglycerol  (cytosol)

6. rxn06081, EC 2.7.8.-
   CDP-diacylglycerol + Phosphatidylglycerol → CMP + Cardiolipin  (cytosol)

7. cardiolipin synthase (rxn07267), EC 2.7.8.-
   2 Phosphatidylglycerol ⇌ Glycerol + Cardiolipin  (cytosol)

8. sn-Glycero-3-phosphoethanolamine glycerophosphohydrolase (rxn01073), EC 3.1.4.2, 3.1.4.46
   H2O + Glycerophosphoethanolamine → Glycerol-3-phosphate + Aminoethanol  (cytosol)

9. CTP:phosphatidate cytidyltransferase (rxn06043), EC 2.7.7.41
   CTP + 1,2-diacyl-sn-glycerol 3-phosphate ⇌ PPi + CDP-diacylglycerol  (cytosol)

10. Phsophatidyl-L-serine carboxy-lyase (rxn06090), EC 4.1.1.65
   H+ + ps_BS → CO2 + Phosphatidylethanolamine  (cytosol)

11. S-Adenosyl-L-methionine:phosphatidylethanolamine N-methyltransferase (rxn06091), EC 2.1.1.17
   S-Adenosyl-L-methionine + Phosphatidylethanolamine → S-Adenosyl-homocysteine + H+ + Phosphatidyl-N-methylethanolamine  (cytosol)

12. S-Adenosyl-L-methionine:phosphatidyl-N-methylethanolamine (rxn05970), EC 2.1.1.71
   S-Adenosyl-homocysteine + H+ + Lecithin → S-Adenosyl-L-methionine + Phosphatidyl-N-dimethylethanolamine  (cytosol)

13. S-Adenosyl-L-methionine:phosphatidyl-N-methylethanolamine (rxn06376), EC 2.1.1.71
   S-Adenosyl-L-methionine + Phosphatidyl-N-methylethanolamine ⇌ S-Adenosyl-homocysteine + Phosphatidyl-N-dimethylethanolamine  (cytosol)